UDP-alpha-D-glucuronate biosynthesis in Cohnella endophytica

Class: Nucleotide-sugar biosynthesis. Proteins placed by automatic annotation (unreviewed entries).

Sub-pathway: UDP-alpha-D-glucuronate from UDP-alpha-D-glucose
Step 1 of 1: UDP-glucose 6-dehydrogenase (EC 1.1.1.22). Genes: D7Z26_23100 (A0A494XAU2), D7Z26_10655 (A0A494XX35)
  UDP-alpha-D-glucose + 2 NAD(+) + H2O = UDP-alpha-D-glucuronate + 2 NADH + 3 H(+) [RHEA:23596]
